Tetrahydrofolate biosynthesis in Panicum miliaceum

Class: Cofactor biosynthesis. Proteins placed by automatic annotation (unreviewed entries).

Sub-pathway: 2-amino-4-hydroxy-6-hydroxymethyl-7,8-dihydropteridine diphosphate from 7,8-dihydroneopterin triphosphate
Step 3 of 4: dihydroneopterin aldolase (EC 4.1.2.25). Genes: C2845_PM14G21190 (A0A3L6PV82), C2845_PM04G24020 (A0A3L6QTR9), C2845_PM13G25470 (A0A3L6RIA1), C2845_PM03G06250 (A0A3L6T4H3)
  7,8-dihydroneopterin = 6-hydroxymethyl-7,8-dihydropterin + glycolaldehyde [RHEA:10540]

Sub-pathway: 4-aminobenzoate from chorismate
Step 1 of 2: aminodeoxychorismate synthase (EC 2.6.1.85). Genes: C2845_PM10G20380 (A0A3L6PEG0)
  chorismate + L-glutamine = 4-amino-4-deoxychorismate + L-glutamate [RHEA:11672]

Sub-pathway: 7,8-dihydrofolate from 2-amino-4-hydroxy-6-hydroxymethyl-7,8-dihydropteridine diphosphate and 4-aminobenzoate
Step 1 of 2: dihydropteroate synthase (EC 2.5.1.15); 2-amino-4-hydroxy-6-hydroxymethyldihydropteridine diphosphokinase (EC 2.7.6.3). Genes: C2845_PM04G27930 (A0A3L6QSW6), C2845_PM08G11420 (A0A3L6QWN8), C2845_PM07G08090 (A0A3L6SLL3), C2845_PM03G12950 (A0A3L6T479), C2845_PM03G12940 (A0A3L6T7Y9)
  (7,8-dihydropterin-6-yl)methyl diphosphate + 4-aminobenzoate = 7,8-dihydropteroate + diphosphate [RHEA:19949]
  6-hydroxymethyl-7,8-dihydropterin + ATP = (7,8-dihydropterin-6-yl)methyl diphosphate + AMP + H(+) [RHEA:11412]

Sub-pathway: 5,6,7,8-tetrahydrofolate from 7,8-dihydrofolate
Step 1 of 1: dihydrofolate reductase (EC 1.5.1.3); thymidylate synthase (EC 2.1.1.45). Genes: C2845_PM18G07450 (A0A3L6PIT7), C2845_PM17G07500 (A0A3L6Q1T2), C2845_PM09G17180 (A0A3L6RWW2)
  (6S)-5,6,7,8-tetrahydrofolate + NADP(+) = 7,8-dihydrofolate + NADPH + H(+) [RHEA:15009]
  dUMP + (6R)-5,10-methylene-5,6,7,8-tetrahydrofolate = 7,8-dihydrofolate + dTMP [RHEA:12104]
